spermidine biosynthesis I

Organism: Arabidopsis thaliana Ler
Source: LerCyc enzyme list, placed on PMN pathways by enzyme name (computationally predicted pathway/genome database)

Identifier: BSUBPOLYAMSYN-PWY
Synonyms: arginine degradation to spermidine; spermidine biosynthesis
Pathway class: Spermidine Biosynthesis
Part of: L-methionine salvage cycle I (bacteria and plants); superpathway of polyamine biosynthesis II; superpathway of polyamine biosynthesis
Linked pathways: putrescine -> putrescine biosynthesis I -> putrescine biosynthesis III; S-adenosyl-L-methionine -> S-adenosyl-L-methionine biosynthesis
Evidence in the reference record: experimental

Summary (from the reference record of this pathway):
General Information: The polyamines (the most common of which are putrescine, spermidine and spermine) are a group of positively charged organic polycations that are involved in many biological processes, including binding to nucleic acids, stabilizing membranes, and stimulating several enzymes. In plants, polyamines have been involved in senescence and morphogenesis [PMID 11537482]. Their specific molecular functions in vivo are however not yet fully understood. putrescine and spermidine are found in all life forms, and spermine is found mostly in eukaryotes. spermidine is formed by the addition of a propylamine moiety to putrescine, catalyzed by an aminopropyltransferase termed spermidine synthase. The propylamine group is transferred from S-adenosyl 3-(methylthio)propylamine, which is produced by the action of the pyruvoyl-containing enzyme adenosylmethionine decarboxylase. The other product of the aminopropyltransferase reaction is S-methyl-5'-thioadenosine (MTA), which is recycled back to L-methionine.

Reactions in order:
1. S-adenosyl-L-methionine + H+ => S-adenosyl 3-(methylsulfanyl)propylamine + CO2 (EC 4.1.1.50; SAMDECARB-RXN)
   enzyme: S-adenosylmethionine decarboxylase, encoded by GENE-AXX17_AT3G18760, GENE-AXX17_AT5G18760, GENE-AXX17_AT3G27520, GENE-AXX17_AT3G01690, GENE-AXX17_AT3G28460, GENE-AXX17_ATUG04540, GENE-AXX17_AT5G15520
2. putrescine + S-adenosyl 3-(methylsulfanyl)propylamine => H+ + spermidine + S-methyl-5'-thioadenosine (EC 2.5.1.16; SPERMIDINESYN-RXN)
   enzyme: spermidine synthase, encoded by GENE-AXX17_AT5G52050, GENE-AXX17_AT5G04020, GENE-AXX17_AT1G24990, GENE-AXX17_AT1G64440

Genes (11): GENE-AXX17_AT3G18760, GENE-AXX17_AT5G18760, GENE-AXX17_AT3G27520, GENE-AXX17_AT3G01690, GENE-AXX17_AT3G28460, GENE-AXX17_ATUG04540, GENE-AXX17_AT5G15520, GENE-AXX17_AT5G52050, GENE-AXX17_AT5G04020, GENE-AXX17_AT1G24990, GENE-AXX17_AT1G64440
